Galactose metabolism in Phyllobacterium myrsinacearum

Class: Carbohydrate metabolism. Proteins placed by automatic annotation (unreviewed entries).

Member: UDP-glucose 4-epimerase (EC 5.1.3.2). Genes: galE (C5750_21135, A0A2S9JCL4), galE (C5750_16830, A0A2S9JF41), FHW16_000849 (A0A839EKZ7), FHW16_005685 (A0A839EUU0), FHW16_005208 (A0A839EYJ9)
  UDP-alpha-D-glucose = UDP-alpha-D-galactose [RHEA:22168]
